# F775_11005 targets

Organism: Aegilops tauschii
Source: PlantRegMap
Method: promoter scan with the factor's binding motif, no further support

Genes with the motif in their promoter (494):
EPlATAG00000000003, EPlATAG00000000099, EPlATAG00000000356, EPlATAG00000000375, EPlATAG00000000437, EPlATAG00000000618, EPlATAG00000000674, EPlATAG00000000727, EPlATAG00000000738, EPlATAG00000000750, EPlATAG00000000817, EPlATAG00000000974, EPlATAG00000001149, EPlATAG00000001237, EPlATAG00000001313, EPlATAG00000001565, EPlATAG00000001635, EPlATAG00000001674, EPlATAG00000001712, EPlATAG00000001719, EPlATAG00000001850, EPlATAG00000002064, EPlATAG00000002117, EPlATAG00000002264, EPlATAG00000002364,
EPlATAG00000002452, EPlATAG00000002478, EPlATAG00000002587, EPlATAG00000002764, EPlATAG00000002777, EPlATAG00000002882, EPlATAG00000002959, EPlATAG00000002969, EPlATAG00000003016, EPlATAG00000003056, EPlATAG00000003099, F775_00117, F775_00134, F775_00282, F775_00290, F775_00411, F775_00428, F775_00501, F775_00750, F775_00993, F775_01592, F775_01626, F775_01688, F775_01706, F775_01780,
F775_01840, F775_01861, F775_01890, F775_01899, F775_01935, F775_02079, F775_02081, F775_02318, F775_02695, F775_02710, F775_02774, F775_02985, F775_03007, F775_03056, F775_03059, F775_03072, F775_03210, F775_03232, F775_03250, F775_03252, F775_03254, F775_03280, F775_03301, F775_03440, F775_03443,
F775_03583, F775_03728, F775_03747, F775_03764, F775_03884, F775_03906, F775_04044, F775_04059, F775_04101, F775_04138, F775_04251, F775_04269, F775_04479, F775_04488, F775_04495, F775_04501, F775_04580, F775_04773, F775_04838, F775_05108, F775_05167, F775_05170, F775_05194, F775_05263, F775_05492,
F775_05525, F775_05749, F775_05761, F775_05822, F775_06004, F775_06005, F775_06046, F775_06245, F775_06314, F775_06377, F775_06380, F775_06420, F775_06439, F775_06587, F775_06734, F775_07064, F775_07119, F775_07287, F775_07293, F775_07529, F775_07602, F775_07681, F775_07699, F775_07755, F775_07791,
F775_07792, F775_07860, F775_07887, F775_08208, F775_08240, F775_08364, F775_08419, F775_08459, F775_08472, F775_08489, F775_08497, F775_08504, F775_08774, F775_08934, F775_09057, F775_09128, F775_09239, F775_09331, F775_09338, F775_09624, F775_09686, F775_09720, F775_09848, F775_09908, F775_10227,
F775_10262, F775_10264, F775_10302, F775_10598, F775_10884, F775_11108, F775_11119, F775_11267, F775_11284, F775_11359, F775_11369, F775_11376, F775_11494, F775_11556, F775_11615, F775_11643, F775_11814, F775_11866, F775_11889, F775_11905, F775_11965, F775_11967, F775_12043, F775_12126, F775_12241,
F775_12488, F775_12644, F775_12702, F775_12836, F775_13025, F775_13049, F775_13071, F775_13092, F775_13149, F775_13172, F775_13320, F775_13404, F775_13520, F775_13542, F775_13607, F775_13655, F775_13683, F775_13923, F775_13945, F775_13989, F775_14108, F775_14153, F775_14321, F775_14512, F775_14514,
F775_14559, F775_14609, F775_14658, F775_14659, F775_14723, F775_14795, F775_14816, F775_14923, F775_15052, F775_15138, F775_15183, F775_15214, F775_15243, F775_15263, F775_15283, F775_15340, F775_15500, F775_15509, F775_15556, F775_15759, F775_15846, F775_15874, F775_15895, F775_16085, F775_16238,
F775_16376, F775_16377, F775_16568, F775_16587, F775_16736, F775_16761, F775_16908, F775_16909, F775_16941, F775_16981, F775_17003, F775_17018, F775_17062, F775_17076, F775_17235, F775_17277, F775_17617, F775_17666, F775_17685, F775_17731, F775_17919, F775_17951, F775_17986, F775_18228, F775_18284,
F775_18366, F775_18612, F775_18860, F775_18923, F775_18930, F775_18982, F775_19004, F775_19035, F775_19123, F775_19200, F775_19234, F775_19451, F775_19544, F775_19834, F775_19853, F775_19947, F775_19954, F775_20083, F775_20179, F775_20338, F775_20582, F775_20641, F775_20707, F775_20939, F775_20969,
F775_21069, F775_21263, F775_21388, F775_21392, F775_21443, F775_21576, F775_21626, F775_21703, F775_21741, F775_21975, F775_22162, F775_22198, F775_22242, F775_22269, F775_22457, F775_22548, F775_22650, F775_22762, F775_23016, F775_23132, F775_23177, F775_23373, F775_23410, F775_23419, F775_23460,
F775_23570, F775_23602, F775_23828, F775_23834, F775_23882, F775_23908, F775_24057, F775_24150, F775_24215, F775_24284, F775_24332, F775_24334, F775_24342, F775_24388, F775_24391, F775_24590, F775_24640, F775_24795, F775_24810, F775_24870, F775_24911, F775_25069, F775_25566, F775_25759, F775_25783,
F775_25973, F775_25980, F775_26103, F775_26124, F775_26140, F775_26160, F775_26336, F775_26540, F775_26553, F775_26557, F775_26558, F775_26624, F775_26626, F775_26658, F775_26666, F775_26667, F775_26765, F775_26878, F775_26879, F775_27029, F775_27106, F775_27137, F775_27178, F775_27219, F775_27230,
F775_27346, F775_27352, F775_27437, F775_27527, F775_27625, F775_27645, F775_27755, F775_27812, F775_27897, F775_27917, F775_27976, F775_28050, F775_28087, F775_28095, F775_28247, F775_28439, F775_28629, F775_28647, F775_28650, F775_28685, F775_28686, F775_28708, F775_28743, F775_28882, F775_28922,
F775_28957, F775_29043, F775_29055, F775_29069, F775_29105, F775_29165, F775_29201, F775_29272, F775_29273, F775_29282, F775_29312, F775_29408, F775_29450, F775_29457, F775_29512, F775_29572, F775_29761, F775_29796, F775_29940, F775_30002, F775_30006, F775_30072, F775_30087, F775_30094, F775_30134,
F775_30137, F775_30152, F775_30217, F775_30230, F775_30304, F775_30332, F775_30381, F775_30385, F775_30548, F775_30604, F775_30616, F775_30662, F775_30720, F775_30840, F775_30863, F775_30871, F775_30911, F775_30913, F775_30958, F775_31040, F775_31134, F775_31147, F775_31238, F775_31302, F775_31370,
F775_31422, F775_31575, F775_31586, F775_31589, F775_31677, F775_31684, F775_31739, F775_32000, F775_32052, F775_32342, F775_32352, F775_32409, F775_32524, F775_32558, F775_32577, F775_32645, F775_32647, F775_32653, F775_32723, F775_32832, F775_32910, F775_32949, F775_32980, F775_33054, F775_33151,
F775_33217, F775_33232, F775_33236, F775_33277, F775_33278, F775_33296, F775_42252, F775_42320, F775_42366, F775_42378, F775_42493, F775_42603, F775_42842, F775_42887, F775_42961, F775_43039, F775_43092, F775_43145, F775_43225, F775_43272, F775_43354, F775_43469, F775_43474, F775_43533, F775_43571,
F775_43639, F775_43810, F775_43814, F775_43861, F775_43896, F775_43952, F775_43954, F775_43983, F775_43985, F775_44014, F775_44093, F775_52289, F775_52440, F775_52477, F775_52503, F775_52691, F775_52694, F775_52707, F775_52712
